A KEGG organism pathway
Organism: Mycoavidus cysteinexigens (Prokaryotes > Bacteria > Betaproteobacteria > Mycoavidus)
Projected from a reference pathway through KEGG orthologs, so not all of it need apply to this organism.

Interactions and regulation (reference wiring, genes placed by orthology):
  Key: -> activation, -| inhibition, => induced expression, =| repressed expression, --- binding, -+- dissociation, ..> indirect effect, -/- lost interaction, ... state change.
  Orthophosphate is linked to the complex of MCB1EB_2059 [pstB] + MCB1EB_2060 [pstA] + MCB1EB_2061 [pstC] + MCB1EB_2062 [pstS] (relation type not given)
  L-Lysine/L-Arginine/L-Ornithine is linked to the complex of MCB1EB_0156 [hisQ] + MCB1EB_0155 [hisM] + MCB1EB_0154 [hisP] (relation type not given)
  L-Histidine is linked to the complex of MCB1EB_0154 [hisP] + MCB1EB_0156 [hisQ] + MCB1EB_0155 [hisM] + MCB1EB_0157 [hisJ] (relation type not given)
  Lipopolysaccharide is linked to the complex of MCB1EB_1783 [wzt] + MCB1EB_1784 [wzm] (relation type not given)
  L-Glutamate/L-Aspartate is linked to the complex of MCB1EB_0371 [gltL] + MCB1EB_0369 [gltJ] + MCB1EB_0370 [gltK] + MCB1EB_0368 [gltI] (relation type not given)
  Spermidine/Putrescine is linked to the complex of MCB1EB_0985 [potA] + MCB1EB_0984 [potB]/MCB1EB_0989 [potB] + MCB1EB_0983 [potC]/MCB1EB_0988 [potC] + MCB1EB_0982 [potD]/MCB1EB_0987 [potD] (relation type not given)
  Lipoprotein is linked to the complex of MCB1EB_1667 [lolD] + MCB1EB_1668 [lolC_E_F] (relation type not given)
  Putrescine is linked to the complex of MCB1EB_1208 [potI] + MCB1EB_1210 [potG] + MCB1EB_1211 [potF] + MCB1EB_1209 [potH] (relation type not given)
  Lipopolysaccharide is linked to the complex of MCB1EB_0572 [lptB] + MCB1EB_1342 [lptG] + MCB1EB_1341 [lptF] (relation type not given)
  L-Valine/L-Leucine/L-Isoleucine is linked to the complex of MCB1EB_2090 [livF] + MCB1EB_2091 [livG] + MCB1EB_2092 [livM] + MCB1EB_2093 [livH] + MCB1EB_1194 [livK]/MCB1EB_2178 [livK]/MCB1EB_0044 [livK] (relation type not given)
  D-Methionine is linked to the complex of MCB1EB_0821 [metN] + MCB1EB_0822 [metI] + MCB1EB_0823 [metQ] (relation type not given)
  Dipeptide/Heme/5-Aminolevulinate is linked to the complex of MCB1EB_2251 [dppF] + MCB1EB_2250 [dppD] + MCB1EB_2249 [dppC] + MCB1EB_2248 [dppB] + MCB1EB_1683 [dppA]/MCB1EB_2208 [dppA] (relation type not given)
  Phospholipid is linked to the complex of MCB1EB_0280 [mlaF] + MCB1EB_0281 [mlaE] + MCB1EB_0284 [mlaC] + MCB1EB_0282 [mlaD] + MCB1EB_0285 [mlaB] (relation type not given)

Genes:
  MCB1EB_0982: Putrescine-binding periplasmic protein [K11069]
  MCB1EB_0987: Putrescine-binding periplasmic protein [K11069]
  MCB1EB_0983: Putative ABC transporter permease protein [K11070]
  MCB1EB_0988: Putative ABC transporter permease protein [K11070]
  MCB1EB_0984: ABC transporter permease [K11071]
  MCB1EB_0989: Putative uncharacterized protein [K11071]
  MCB1EB_0985: ABC transporter-like protein [K11072; EC 7.6.2.11]
  MCB1EB_1211: family 1 extracellular solute-binding protein [K11073]
  MCB1EB_1208: putrescine ABC transporter permease [K11074]
  MCB1EB_1209: putrescine ABC transporter permease [K11075]
  MCB1EB_1210: spermidine/putrescine ABC transporter ATPase [K11076; EC 7.6.2.16]
  MCB1EB_0284: Toluene tolerance family protein [K07323]
  MCB1EB_0282: mammalian cell entry domain-containing protein [K02067]
  MCB1EB_0281: ABC-type transport system involved in resistance to organic solvents, permease component protein [K02066]
  MCB1EB_0285: anti-anti-sigma regulatory factor [K07122]
  MCB1EB_0280: ATP-binding protein [K02065]
  MCB1EB_2062: phosphate ABC transporter substrate-binding protein [K02040]
  MCB1EB_2061: phosphate transporter permease subunit PstC [K02037]
  MCB1EB_2060: phosphate transporter permease subunit PtsA [K02038]
  MCB1EB_2059: phosphate transporter ATP-binding protein [K02036; EC 7.3.2.1]
  MCB1EB_0155: amino ABC transporter, permease, 3-TM region,His/Glu/Gln/Arg/opine family domain protein [K10015]
  MCB1EB_0156: amino ABC transporter, permease, 3-TM region,His/Glu/Gln/Arg/opine family domain protein [K10016]
  MCB1EB_0154: ABC transporter [K10017; EC 7.4.2.1]
  MCB1EB_0157: cationic amino acid ABC transporter periplasmic-binding protein [K10014]
  MCB1EB_0368: family 3 extracellular solute-binding protein [K10001]
  MCB1EB_0370: glutamate/aspartate transport system permease GltK [K10002]
  MCB1EB_0369: polar amino acid ABC transporter inner membrane subunit [K10003]
  MCB1EB_0371: glutamate/aspartate transport system ATP-binding protein [K10004; EC 7.4.2.1]
  MCB1EB_1194: extracellular ligand-binding receptor [K01999]
  MCB1EB_2178: extracellular ligand-binding receptor [K01999]
  MCB1EB_0044: amino-acid transport protein [K01999]
  MCB1EB_2093: branched-chain amino acid transport system permease [K01997]
  MCB1EB_2092: branched-chain amino acid transport system permease [K01998]
  MCB1EB_2091: branched-chain amino acid transport system ATP-binding protein [K01995]
  MCB1EB_2090: ABC transporter [K01996]
  MCB1EB_0823: ABC-type metal ion transport system, periplasmic component/surface antigen protein [K02073]
  MCB1EB_0822: transmembrane protein [K02072]
  MCB1EB_0821: DL-methionine transporter ATP-binding subunit [K02071]
  MCB1EB_1683: Extracellular solute-binding protein family 5 [K12368]
  MCB1EB_2208: ABC transporter, periplasmic substrate-binding protein [K12368]
  MCB1EB_2248: binding-protein-dependent transport systems inner membrane componentg [K12369]
  MCB1EB_2249: binding-protein-dependent transport systems inner membrane componentg [K12370]
  MCB1EB_2250: oligopeptide/dipeptide ABC transporter ATPase [K12371]
  MCB1EB_2251: dipeptide transporter ATP-binding subunit [K12372]
  MCB1EB_1240: extracellular solute-binding protein family 5 [K13893]
  MCB1EB_1239: binding-protein-dependent transport systems inner membrane component [K13894]
  MCB1EB_1238: ABC-type uncharacterized transport system, permease component [K13895]
  MCB1EB_1237: ABC transporter ATP-binding protein [K13896]
  MCB1EB_1784: Candidate ABC type polysaccharide/polyol phosphate export systems that might be involved in cell envelope biogenesis, permease component [K09690]
  MCB1EB_1783: Polysaccharide/polyol phosphate ABC transporter ATP-binding protein [K09691; EC 7.5.2.14]
  MCB1EB_1668: LolC/E family lipoprotein releasing system, transmembrane protein [K09808]
  MCB1EB_1667: lipoprotein-releasing system ATP-binding protein lold [K09810; EC 7.6.2.-]
  MCB1EB_1341: YjgP/YjgQ-like transporter [K07091]
  MCB1EB_1342: lipopolysaccharide export system permease [K11720]
  MCB1EB_0572: ATP-binding protein [K06861; EC 7.5.2.5]
  MCB1EB_0929: lipid a export ATP-binding/permease protein MSBAG [K11085; EC 7.5.2.6]

Name of this pathway: ABC transporters - Mycoavidus cysteinexigens
KEGG pathway mcys02010
Class: Environmental Information Processing > Membrane transport
